Ubiquinone biosynthesis in Gottschalkia acidurici 9a

Genome GCF_000299355.1 (Tissierellia); 4 of 9 orthologous groups present.

- UbiD, 3-polyprenyl-4-hydroxybenzoate decarboxylase catalytic subunit (COG0043; EC 4.1.1.98): CURI_RS14555 (WP_014969010.1, 457 aa)
  a 4-hydroxy-3-(all-trans-polyprenyl)benzoate + H(+) = a 2-(all-trans-polyprenyl)phenol + CO2
- UbiX, 3-polyprenyl-4-hydroxybenzoate decarboxylase partner subunit (COG0163; EC 2.5.1.129): CURI_RS14560 (WP_014969011.1, 184 aa)
  dimethylallyl phosphate + FMNH2 = prenylated FMNH2 + phosphate
- AarF, Probable protein kinase of UbiI (COG0661): CURI_RS08710 (WP_014967883.1, 559 aa)
- UbiG, 2-polyprenyl-6-hydroxyphenol methylase (COG2227; EC 2.1.1.222): CURI_RS08540 (WP_014967849.1, 188 aa), CURI_RS11490 (WP_051003991.1, 216 aa), CURI_RS13855 (WP_014968901.1, 251 aa)
  a 3-(all-trans-polyprenyl)benzene-1,2-diol + S-adenosyl-L-methionine = a 2-methoxy-6-(all-trans-polyprenyl)phenol + S-adenosyl-L-homocysteine + H(+)
Not found in this genome: UbiC (COG3161), UbiA (COG0382), UbiH (COG0654), COQ7 (COG2941), COQ4 (COG5031)
